# Bacterial chemotaxis - Mesotoga prima
KEGG pathway mpg02030
Organism: Mesotoga prima (Prokaryotes > Bacteria > Thermotogota > Mesotoga)
Genes are placed on KEGG's reference pathway by orthology. The organism may not use every step.
Class: Cellular Processes > Cell motility

[Interactions and regulation (reference wiring, genes placed by orthology)]
* Maltose activates Theba_1476 [malE].
* D-Ribose activates Theba_1022 [rbsB] group (Theba_1022 [rbsB], Theba_2081 [rbsB], Theba_2087 [rbsB], Theba_2096 [rbsB], Theba_2252 [rbsB], Theba_2288 [rbsB], Theba_2532 [rbsB], Theba_2582 [rbsB]).

[Genes]
* Theba_1476: maltose-binding periplasmic protein [K10108]
* Theba_1022: ABC-type sugar transport system, periplasmic component [K10439]
* Theba_2081: ABC-type sugar transport system, periplasmic component [K10439]
* Theba_2087: ABC-type sugar transport system, periplasmic component [K10439]
* Theba_2096: ABC-type sugar transport system, periplasmic component [K10439]
* Theba_2252: ABC-type sugar transport system, periplasmic component [K10439]
* Theba_2288: ABC-type sugar transport system, periplasmic component [K10439]
* Theba_2532: ABC-type sugar transport system, periplasmic component [K10439]
* Theba_2582: ABC-type sugar transport system, periplasmic component [K10439]
